# Prion disease - Myotis yumanensis (Yuma myotis)
KEGG pathway myum05020
Organism: Myotis yumanensis (Yuma myotis) (Eukaryotes > Animals > Mammals > Chiroptera)
Derived from the reference map by orthology, which does not show that the pathway is active here.
Class: Human Diseases > Neurodegenerative disease

Prion diseases, also termed transmissible spongiform encephalopathies (TSEs), are a group of fatal neurodegenerative diseases that affect humans and a number of other animal species. The etiology of these diseases is thought to be associated with the conversion of a normal protein, PrPC, into an infectious, pathogenic form, PrPSc. The conversion is induced by prion infections (for example, variant Creutzfeldt-Jakob disease (vCJD), iatrogenic CJD, Kuru), mutations (familial CJD, Gerstmann-Straussler-Scheinker syndrome, fatal familial insomnia (FFI)) or unknown factors (sporadic CJD (sCJD)), and is thought to occur after PrPC has reached the plasma membrane or is re-internalized for degradation. The PrPSc form shows greater protease resistance than PrPC and accumulates in affected individuals, often in the form of extracellular plaques. Pathways that may lead to neuronal death comprise oxidative stress, regulated activation of complement, ubiquitin-proteasome and endosomal-lysosomal systems, synaptic alterations and dendritic atrophy, corticosteroid response, and endoplasmic reticulum stress. In addition, the conformational transition could lead to the lost of a beneficial activity of the natively folded protein, PrPC.

Interactions and regulation (reference wiring, genes placed by orthology):
* PRNP changes state to PRNP.
* PRNP binds NCAM2/NCAM1 and LAMC1.
* PRNP activates STIP1 and FYN.
* PRNP indirectly activates SOD1.
* PRNP indirectly inhibits BAX.
* STIP1 activates 3',5'-Cyclic AMP.
* 3',5'-Cyclic AMP activates PRKACB/PRKACA.
* PRNP binds HSPA5.
* Calcium cation activates PPP3CA group (PPP3CA, PPP3CC, PPP3CB, PPP3R1, PPP3R2).
* PPP3CA group activates BAD by dephosphorylation.
* PRNP inhibits HSPA5.
* PRNP indirectly activates RYR1/RYR2/RYR3 and ITPR1/ITPR2/ITPR3.
* HSPA5 inhibits EIF2AK3.
* EIF2AK3 activates EIF2S1.
* EIF2S1 activates ATF4.
* ATF4 induces expression of DDIT3.
* 139017504 [CASP12] activates CASP3.
* PRNP inhibits CACNA1B group (CACNA1B, CACNA1C, CACNA1D, CACNA1S).
* PRNP inhibits the complex of PSMA6 group (PSMA6, PSMA2, PSMA4, PSMA7, PSMA8, PSMA5, PSMA1, PSMA3, PSMB6, PSMB7, PSMB3, PSMB2, PSMB5, PSMB1, PSMB4) + PSMC2 group (PSMC2, PSMC1, PSMC4, PSMC6, PSMC3, PSMC5, PSMD2, PSMD1, PSMD3, PSMD9, PSMD12, PSMD11, PSMD6, PSMD7, PSMD13, PSMD4, PSMD14, PSMD8, ADRM1, SEM1, 139009720 [PSMC1]).
* APAF1 activates CASP9.
* CASP9 activates CASP3.
* 138995397 [CYC]/139022150 [CYC] activates CASP9.
* PRNP changes state to PRNP.
* PRNP changes state to PRNP.
* PRNP indirectly activates NOTCH1.
* PRNP activates CAV1/CAV2/CAV3.
* CAV1/CAV2/CAV3 activates FYN.
* FYN activates PIK3CD group (PIK3CD, PIK3CA, PIK3CB, PIK3R3, PIK3R1, PIK3R2).
* PIK3CD group activates PRKCD.
* PRKCD activates the complex of CYBA + NCF1 + NCF2 + RAC1/RAC2 + NCF4.
* The complex of CYBA + NCF1 + NCF2 + RAC1/RAC2 + NCF4 activates MAPK1/MAPK3.
* The complex of CYBA + NCF1 + NCF2 + RAC1/RAC2 + NCF4 activates Hydrogen peroxide/Superoxide.
* MAPK1/MAPK3 activates CREB1 group (CREB1, ATF2, ATF4, CREB3L4, CREB3L3, CREB3L2, CREB3L1, CREB3, ATF6B, 139016446 [CREB5]).
* CREB1 group induces expression of EGR1.
* EGR1 induces expression of CCL5.
* PRNP activates GSK3B and CSNK2A2/CSNK2A1/CSNK2B.
* CSNK2A2/CSNK2A1/CSNK2B inhibits KIF5A group (KIF5A, KIF5C, KIF5B, KLC3, KLC1, KLC4, KLC2) by phosphorylation.
* GSK3B inhibits KIF5A group by phosphorylation.

Genes:
* SDHA (139008598): succinate dehydrogenase (ubiquinone) flavoprotein subunit [K00234; EC 1.3.5.1]
* SDHB (139002922): succinate dehydrogenase (ubiquinone) iron-sulfur subunit [K00235; EC 1.3.5.1]
* SDHC (138996297): succinate dehydrogenase (ubiquinone) cytochrome b560 subunit [K00236]
* SDHD (139017519): succinate dehydrogenase (ubiquinone) membrane anchor subunit [K00237]
* 139020517: succinate dehydrogenase (ubiquinone) membrane anchor subunit [K00237]
* UQCRFS1 (138996967): ubiquinol-cytochrome c reductase iron-sulfur subunit [K00411; EC 7.1.1.8]
* CYC1 (138993337): ubiquinol-cytochrome c reductase cytochrome c1 subunit [K00413]
* UQCRC1 (138992430): ubiquinol-cytochrome c reductase core subunit 1 [K00414]
* UQCRC2 (139009402): ubiquinol-cytochrome c reductase core subunit 2 [K00415]
* UQCRH (139003231): ubiquinol-cytochrome c reductase subunit 6 [K00416]
* UQCRB (138993091): cytochrome b-c1 complex subunit 7 [K00417]
* UQCRQ (139011678): ubiquinol-cytochrome c reductase subunit 8 [K00418]
* UQCR10 (138997560): ubiquinol-cytochrome c reductase subunit 9 [K00419]
* UQCR11 (139010785): ubiquinol-cytochrome c reductase subunit 10 [K00420]
* PIK3CD (139002846): (RefSeq) phosphatidylinositol 4,5-bisphosphate 3-kinase catalytic subunit delta isoform isoform X1 [K00922; EC 2.7.1.153]
* PIK3CA (139004081): (RefSeq) phosphatidylinositol 4,5-bisphosphate 3-kinase catalytic subunit alpha isoform [K00922; EC 2.7.1.153]
* PIK3CB (139022390): (RefSeq) phosphatidylinositol 4,5-bisphosphate 3-kinase catalytic subunit beta isoform isoform X1 [K00922; EC 2.7.1.153]
* APAF1 (139007440): apoptotic protease-activating factor [K02084]
* ATP5PB (138996056): F-type H+-transporting ATPase subunit b [K02127]
* ATP5PF (139004188): F-type H+-transporting ATPase subunit 6 [K02131]
* ATP5F1A (139014187): F-type H+-transporting ATPase subunit alpha [K02132]
* ATP5F1B (139007014): F-type H+-transporting ATPase subunit beta [K02133; EC 7.1.2.2]
* ATP5F1D (139010774): F-type H+-transporting ATPase subunit delta [K02134]
* ATP5F1E (139013587): F-type H+-transporting ATPase subunit epsilon [K02135]
* ATP5F1C (138992719): F-type H+-transporting ATPase subunit gamma [K02136]
* ATP5PO (139004319): F-type H+-transporting ATPase subunit O [K02137]
* ATP5PD (138994594): F-type H+-transporting ATPase subunit d [K02138]
* BAD (139018700): Bcl-2-antagonist of cell death [K02158]
* BAX (138999802): apoptosis regulator BAX [K02159]
* CASP3 (139005903): caspase 3 [K02187; EC 3.4.22.56]
* COX4I1 (138997167): cytochrome c oxidase subunit 4 [K02263]
* COX4I2 (139014527): cytochrome c oxidase subunit 4 [K02263]
* COX5A (139020488): cytochrome c oxidase subunit 5a [K02264]
* COX5B (139020168): cytochrome c oxidase subunit 5b [K02265]
* COX6A1 (138997802): cytochrome c oxidase subunit 6a [K02266]
* COX6A2 (139009359): cytochrome c oxidase subunit 6a [K02266]
* COX6B1 (138996961): cytochrome c oxidase subunit 6b [K02267]
* COX6B2 (138999918): cytochrome c oxidase subunit 6b [K02267]
* 139016189: cytochrome c oxidase subunit 6b [K02267]
* COX6C (138992961): cytochrome c oxidase subunit 6c [K02268]
* 139008149: cytochrome c oxidase subunit 6c [K02268]
* COX7A1 (138997059): cytochrome c oxidase subunit 7a [K02270]
* COX7A2 (139012380): cytochrome c oxidase subunit 7a [K02270]
* COX7A2L (139019851): cytochrome c oxidase subunit 7a [K02270]
* 139002152: cytochrome c oxidase subunit 7b [K02271]
* COX7B2 (139007286): cytochrome c oxidase subunit 7b [K02271]
* COX7C (139008733): cytochrome c oxidase subunit 7c [K02272]
* COX8A (139018684): cytochrome c oxidase subunit 8 [K02273]
* NOTCH1 (139020617): Notch 1 [K02599]
* PIK3R3 (139003233): (RefSeq) phosphatidylinositol 3-kinase regulatory subunit gamma [K02649]
* PIK3R1 (139008634): (RefSeq) phosphatidylinositol 3-kinase regulatory subunit alpha isoform X1 [K02649]
* PIK3R2 (139011132): (RefSeq) phosphatidylinositol 3-kinase regulatory subunit beta [K02649]
* PSMA1 (139019059): 20S proteasome subunit alpha 6 [K02725; EC 3.4.25.1]
* PSMA2 (139016543): 20S proteasome subunit alpha 2 [K02726; EC 3.4.25.1]
* PSMA3 (139012863): 20S proteasome subunit alpha 7 [K02727; EC 3.4.25.1]
* PSMA4 (138998343): 20S proteasome subunit alpha 3 [K02728; EC 3.4.25.1]
* PSMA5 (138996362): 20S proteasome subunit alpha 5 [K02729; EC 3.4.25.1]
* PSMA6 (139018942): 20S proteasome subunit alpha 1 [K02730; EC 3.4.25.1]
* PSMA7 (139013579): (RefSeq) proteasome subunit alpha type-7 [K02731; EC 3.4.25.1]
* PSMA8 (139014692): (RefSeq) proteasome subunit alpha-type 8 isoform X1 [K02731; EC 3.4.25.1]
* PSMB1 (139012015): 20S proteasome subunit beta 6 [K02732; EC 3.4.25.1]
* PSMB2 (139003165): 20S proteasome subunit beta 4 [K02734; EC 3.4.25.1]
* PSMB3 (138994191): 20S proteasome subunit beta 3 [K02735; EC 3.4.25.1]
* PSMB4 (138996384): 20S proteasome subunit beta 7 [K02736; EC 3.4.25.1]
* PSMB5 (139017841): 20S proteasome subunit beta 5 [K02737; EC 3.4.25.1]
* PSMB6 (138993654): 20S proteasome subunit beta 1 [K02738; EC 3.4.25.1]
* PSMB7 (139020786): 20S proteasome subunit beta 2 [K02739; EC 3.4.25.1]
* PSMD2 (139004043): 26S proteasome regulatory subunit N1 [K03028]
* PSMD4 (138995848): 26S proteasome regulatory subunit N10 [K03029]
* PSMD14 (139015285): 26S proteasome regulatory subunit N11 [K03030]
* PSMD8 (138996692): 26S proteasome regulatory subunit N12 [K03031]
* PSMD1 (139015099): 26S proteasome regulatory subunit N2 [K03032]
* PSMD3 (138993872): 26S proteasome regulatory subunit N3 [K03033]
* PSMD12 (138993655): 26S proteasome regulatory subunit N5 [K03035]
* PSMD11 (138993665): 26S proteasome regulatory subunit N6 [K03036]
* PSMD6 (138992266): 26S proteasome regulatory subunit N7 [K03037]
* PSMD7 (138997372): 26S proteasome regulatory subunit N8 [K03038]
* PSMD13 (139018633): 26S proteasome regulatory subunit N9 [K03039]
* PSMC2 (139016492): 26S proteasome regulatory subunit T1 [K03061]
* 139009720: 26S proteasome regulatory subunit T2 [K03062]
* PSMC1 (139010498): 26S proteasome regulatory subunit T2 [K03062]
* PSMC4 (138996841): 26S proteasome regulatory subunit T3 [K03063]
* PSMC6 (139013543): 26S proteasome regulatory subunit T4 [K03064]
* PSMC3 (139018933): 26S proteasome regulatory subunit T5 [K03065]
* PSMC5 (138994880): 26S proteasome regulatory subunit T6 [K03066]
* GSK3B (139003875): glycogen synthase kinase 3 beta [K03083; EC 2.7.11.26]
* CSNK2A2 (138997212): casein kinase II subunit alpha [K03097; EC 2.7.11.1]
* CSNK2A1 (139013783): casein kinase II subunit alpha [K03097; EC 2.7.11.1]
* CSNK2B (139012706): casein kinase II subunit beta [K03115]
* TNF (139013297): tumor necrosis factor isoform X1 [K03156]
* EIF2S1 (139012308): (RefSeq) eukaryotic translation initiation factor 2 subunit 1 [K03237]
* HSPA8 (138998029): (RefSeq) heat shock cognate 71 kDa protein [K03283]
* HSPA1B (139012690): (RefSeq) heat shock 70 kDa protein 1B [K03283]
* 139012691: heat shock 70 kDa protein 1 [K03283]
* 139012692: heat shock 70 kDa protein 1-like [K03283]
* NDUFS1 (139014952): NADH dehydrogenase (ubiquinone) Fe-S protein 1 [K03934; EC 7.1.1.2]
* NDUFS2 (138996280): NADH dehydrogenase (ubiquinone) Fe-S protein 2 [K03935; EC 7.1.1.2]
* NDUFS3 (139018938): NADH dehydrogenase (ubiquinone) Fe-S protein 3 [K03936; EC 7.1.1.2]
* NDUFS4 (139008475): NADH dehydrogenase (ubiquinone) Fe-S protein 4 [K03937]
* NDUFS5 (139003204): NADH dehydrogenase (ubiquinone) Fe-S protein 5 [K03938]
* NDUFS6 (139008584): NADH dehydrogenase (ubiquinone) Fe-S protein 6 [K03939]
* NDUFS7 (139010768): NADH dehydrogenase (ubiquinone) Fe-S protein 7 [K03940; EC 7.1.1.2]
* NDUFS8 (139018830): NADH dehydrogenase (ubiquinone) Fe-S protein 8 [K03941; EC 7.1.1.2]
* NDUFV1 (139018821): NADH dehydrogenase (ubiquinone) flavoprotein 1 [K03942; EC 7.1.1.2]
* NDUFV2 (139014018): NADH dehydrogenase (ubiquinone) flavoprotein 2 [K03943; EC 7.1.1.2]
* NDUFV3 (139004257): NADH dehydrogenase (ubiquinone) flavoprotein 3 [K03944]
* 139006792: NADH dehydrogenase (ubiquinone) 1 alpha subcomplex subunit 1 [K03945]
* NDUFA2 (139010413): NADH dehydrogenase (ubiquinone) 1 alpha subcomplex subunit 2 [K03946]
* NDUFA3 (139000073): NADH dehydrogenase (ubiquinone) 1 alpha subcomplex subunit 3 [K03947]
* COXFA4L2 (139006996): NADH dehydrogenase (ubiquinone) 1 alpha subcomplex subunit 4 [K03948]
* COXFA4 (139016964): NADH dehydrogenase (ubiquinone) 1 alpha subcomplex subunit 4 [K03948]
* NDUFA5 (139016165): NADH dehydrogenase (ubiquinone) 1 alpha subcomplex subunit 5 [K03949]
* NDUFA6 (139007623): NADH dehydrogenase (ubiquinone) 1 alpha subcomplex subunit 6 [K03950]
* NDUFA7 (139011246): NADH dehydrogenase (ubiquinone) 1 alpha subcomplex subunit 7 [K03951]
* NDUFA8 (139020836): NADH dehydrogenase (ubiquinone) 1 alpha subcomplex subunit 8 [K03952]
* NDUFA9 (139006835): NADH dehydrogenase (ubiquinone) 1 alpha subcomplex subunit 9 [K03953]
* NDUFA10 (139015153): NADH dehydrogenase (ubiquinone) 1 alpha subcomplex subunit 10 [K03954]
* NDUFAB1 (139009384): NADH dehydrogenase (ubiquinone) 1 alpha/beta subcomplex 1, acyl-carrier protein [K03955]
* NDUFA11 (139010879): NADH dehydrogenase (ubiquinone) 1 alpha subcomplex subunit 11 [K03956]
* NDUFB2 (139016260): NADH dehydrogenase (ubiquinone) 1 beta subcomplex subunit 2 [K03958]
* NDUFB3 (139014911): NADH dehydrogenase (ubiquinone) 1 beta subcomplex subunit 3 [K03959]
* NDUFB4 (139003879): NADH dehydrogenase (ubiquinone) 1 beta subcomplex subunit 4 [K03960]
* NDUFB5 (139004076): NADH dehydrogenase (ubiquinone) 1 beta subcomplex subunit 5 [K03961]
* NDUFB6 (139021135): NADH dehydrogenase (ubiquinone) 1 beta subcomplex subunit 6 [K03962]
* NDUFB7 (139011005): NADH dehydrogenase (ubiquinone) 1 beta subcomplex subunit 7 [K03963]
* NDUFB8 (139021809): NADH dehydrogenase (ubiquinone) 1 beta subcomplex subunit 8 [K03964]
* NDUFB9 (138993183): NADH dehydrogenase (ubiquinone) 1 beta subcomplex subunit 9 [K03965]
* NDUFB10 (139009187): NADH dehydrogenase (ubiquinone) 1 beta subcomplex subunit 10 [K03966]
* NDUFC1 (139010576): NADH dehydrogenase (ubiquinone) 1 subunit C1 [K03967]
* NDUFC2 (139017373): NADH dehydrogenase (ubiquinone) 1 subunit C2 [K03968]
* C1QA (139002971): (RefSeq) complement C1q subcomponent subunit A [K03986]
* C1QB (139002974): (RefSeq) complement C1q subcomponent subunit B [K03987]
* C1QC (139002972): (RefSeq) complement C1q subcomponent subunit C [K03988]
* C5 (139020825): complement component 5 [K03994]
* C6 (139008004): complement component 6 [K03995]
* C7 (139008499): complement component 7 [K03996]
* C8A (139001820): complement component 8 subunit alpha [K03997]
* C8B (139001818): complement component 8 subunit beta [K03998]
* C8G (139020582): complement component 8 subunit gamma [K03999]
* C9 (139008506): complement component 9 [K04000]
* PRKACB (139003501): protein kinase A [K04345; EC 2.7.11.11]
* PRKACA (139011016): protein kinase A [K04345; EC 2.7.11.11]
* PPP3CA (138993020): serine/threonine-protein phosphatase 2B catalytic subunit [K04348; EC 3.1.3.16]
* PPP3CC (139011196): serine/threonine-protein phosphatase 2B catalytic subunit [K04348; EC 3.1.3.16]
* PPP3CB (139022023): serine/threonine-protein phosphatase 2B catalytic subunit [K04348; EC 3.1.3.16]
* MAPK1 (138997965): mitogen-activated protein kinase 1/3 [K04371; EC 2.7.11.24]
* MAPK3 (139009286): mitogen-activated protein kinase 1/3 [K04371; EC 2.7.11.24]
* ATF4 (139007581): cyclic AMP-dependent transcription factor ATF-4 [K04374]
* IL1A (139019505): interleukin-1 alpha [K04383]
* RAC1 (139010182): (RefSeq) ras-related C3 botulinum toxin substrate 1 isoform X1 [K04392]
* CASP9 (139002900): caspase 9 [K04399; EC 3.4.22.62]
* MAPK10 (138993863): mitogen-activated protein kinase 8/9/10 (c-Jun N-terminal kinase) [K04440; EC 2.7.11.24]
* MAPK9 (139011301): mitogen-activated protein kinase 8/9/10 (c-Jun N-terminal kinase) [K04440; EC 2.7.11.24]
* MAPK8 (139022111): mitogen-activated protein kinase 8/9/10 (c-Jun N-terminal kinase) [K04440; EC 2.7.11.24]
* MAPK11 (139005829): p38 MAP kinase [K04441; EC 2.7.11.24]
* MAPK12 (139007681): p38 MAP kinase [K04441; EC 2.7.11.24]
* MAPK13 (139012572): p38 MAP kinase [K04441; EC 2.7.11.24]
* MAPK14 (139012574): p38 MAP kinase [K04441; EC 2.7.11.24]
* ATF2 (139015220): cyclic AMP-dependent transcription factor ATF-2 [K04450]
* DDIT3 (139006990): DNA damage-inducible transcript 3 [K04452]
* IL1B (139019504): interleukin-1 beta [K04519]
* SOD1 (139004342): superoxide dismutase, Cu-Zn family [K04565; EC 1.15.1.1]
* 139017504: caspase 12 [K04741; EC 3.4.22.-]
* CACNA1B (139020616): voltage-dependent calcium channel N type alpha-1B [K04849]
* CACNA1C (139006798): voltage-dependent calcium channel L type alpha-1C [K04850]
* CACNA1D (138992215): voltage-dependent calcium channel L type alpha-1D [K04851]
* CACNA1S (138999339): voltage-dependent calcium channel L type alpha-1S [K04857]
* ITPR1 (138992530): inositol 1,4,5-triphosphate receptor type 1 [K04958]
* ITPR2 (139007261): inositol 1,4,5-triphosphate receptor type 2 [K04959]
* ITPR3 (139012611): inositol 1,4,5-triphosphate receptor type 3 [K04960]
* RYR1 (138996884): ryanodine receptor 1 [K04961]
* RYR2 (138999228): ryanodine receptor 2 [K04962]
* RYR3 (139005618): ryanodine receptor 3 [K04963]
* GRIN1 (139020598): glutamate receptor ionotropic, NMDA 1 [K05208]
* GRIN2A (139009062): glutamate receptor ionotropic, NMDA 2A [K05209]
* GRIN2B (139007316): glutamate receptor ionotropic, NMDA 2B [K05210]
* GRIN2C (138994566): glutamate receptor ionotropic, NMDA 2C [K05211]
* GRIN2D (138999735): glutamate receptor ionotropic, NMDA 2D [K05212]
* GRIN3A (139020936): glutamate receptor ionotropic, NMDA 3A [K05213]
* GRIN3B (139009755): glutamate receptor ionotropic, NMDA 3B [K05214]
* IL6 (139016984): interleukin-6 [K05405]
* PRNP (139013720): (RefSeq) major prion protein [K05634]
* LAMC1 (138996204): laminin, gamma 1 [K05635]
* FYN (139012247): (RefSeq) tyrosine-protein kinase Fyn isoform X1 [K05703; EC 2.7.10.2]
* VDAC1 (139010489): voltage-dependent anion channel protein 1 [K05862]
* SLC25A6 (139000543): solute carrier family 25 (mitochondrial adenine nucleotide translocator), member 4/5/6/31 [K05863]
* SLC25A4 (139005906): solute carrier family 25 (mitochondrial adenine nucleotide translocator), member 4/5/6/31 [K05863]
* SLC25A31 (139011707): solute carrier family 25 (mitochondrial adenine nucleotide translocator), member 4/5/6/31 [K05863]
* 139017004: solute carrier family 25 (mitochondrial adenine nucleotide translocator), member 4/5/6/31 [K05863]
* 139022325: solute carrier family 25 (mitochondrial adenine nucleotide translocator), member 4/5/6/31 [K05863]
* CREB1 (139014962): cyclic AMP-responsive element-binding protein 1 [K05870]
* PRKCD (138992212): novel protein kinase C delta type [K06068; EC 2.7.11.13]
* PPP3R1 (139019962): serine/threonine-protein phosphatase 2B regulatory subunit [K06268]
* PPP3R2 (139020463): serine/threonine-protein phosphatase 2B regulatory subunit [K06268]
* CAV1 (139016125): (RefSeq) caveolin-1 isoform X1 [K06278]
* NCAM2 (139004183): (RefSeq) neural cell adhesion molecule 2 isoform X1 [K06491]
* NCAM1 (139017509): (RefSeq) neural cell adhesion molecule 1 isoform X1 [K06491]
* ADRM1 (139013573): 26S proteasome regulatory subunit N13 [K06691]
* PSMD9 (138997775): 26S proteasome regulatory subunit N4 [K06693]
* 139000999: tubulin beta [K07375]
* 139003667: tubulin beta [K07375]
* 139003669: tubulin beta [K07375]
* TUBB4A (139010897): tubulin beta [K07375]
* TUBB (139012736): tubulin beta [K07375]
* TUBB6 (139014031): tubulin beta [K07375]
* TUBB1 (139014401): tubulin beta [K07375]
* TUBB4B (139020606): tubulin beta [K07375]
* RAC2 (139007530): Ras-related C3 botulinum toxin substrate 2 [K07860]
* CYBA (138997020): (RefSeq) cytochrome b-245 light chain isoform X1 [K08009]
* NCF2 (138996454): (RefSeq) neutrophil cytosol factor 2 isoform X1 [K08010]
* NCF1 (139008981): (RefSeq) neutrophil cytosol factor 1 [K08011]
* NCF4 (139005769): (RefSeq) neutrophil cytosol factor 4 [K08012]
* 138995397: cytochrome c-like [K08738]
* 139022150: cytochrome c-like [K08738]
* EIF2AK3 (139003691): eukaryotic translation initiation factor 2-alpha kinase 3 [K08860; EC 2.7.11.1]
* 139016446: cyclic AMP-responsive element-binding protein 5 [K09047]
* CREB3L4 (138995702): cyclic AMP-responsive element-binding protein 3 [K09048]
* CREB3L3 (139010842): cyclic AMP-responsive element-binding protein 3 [K09048]
* CREB3L2 (139016231): cyclic AMP-responsive element-binding protein 3 [K09048]
* CREB3L1 (139018904): cyclic AMP-responsive element-binding protein 3 [K09048]
* CREB3 (139021062): cyclic AMP-responsive element-binding protein 3 [K09048]
* ATF6B (139012673): cyclic AMP-dependent transcription factor ATF-6 beta [K09049]
* EGR1 (139010445): early growth response protein 1 [K09203]
* HSPA5 (139020776): (RefSeq) endoplasmic reticulum chaperone BiP [K09490; EC 5.6.1.10]
* STIP1 (139018687): stress-induced-phosphoprotein 1 [K09553]
* PPIF (139022051): peptidyl-prolyl isomerase F (cyclophilin D) [K09565; EC 5.2.1.8]
* KIF5A (139006983): (RefSeq) kinesin heavy chain [K10396; EC 5.6.1.3]
* KIF5C (139015329): (RefSeq) kinesin heavy chain [K10396; EC 5.6.1.3]
* KIF5B (139019827): (RefSeq) kinesin-1 heavy chain [K10396; EC 5.6.1.3]
* KLC3 (138999447): kinesin light chain [K10407]
* KLC1 (139008555): kinesin light chain [K10407]
* KLC4 (139012501): kinesin light chain [K10407]
* KLC2 (139018776): kinesin light chain [K10407]
* SEM1 (139016955): (RefSeq) 26S proteasome complex subunit SEM1 isoform X1 [K10881]
* NDUFB11 (139007633): NADH dehydrogenase (ubiquinone) 1 beta subcomplex subunit 11 [K11351]
* NDUFA12 (139005714): NADH dehydrogenase (ubiquinone) 1 alpha subcomplex subunit 12 [K11352]
* NDUFA13 (139011176): NADH dehydrogenase (ubiquinone) 1 alpha subcomplex subunit 13 [K11353]
* CCL5 (138994026): (RefSeq) C-C motif chemokine 5 [K12499]
* CAV2 (139016124): (RefSeq) caveolin-2 isoform X1 [K12958]
* CAV3 (138992678): (RefSeq) caveolin-3 [K12959]
* VDAC2 (139022040): voltage-dependent anion channel protein 2 [K15040]
* VDAC3 (139006028): voltage-dependent anion channel protein 3 [K15041]
* MCU (139022008): calcium uniporter protein, mitochondrial [K20858]
